Organism: Thermanaerovibrio acidaminovorans DSM 6589. Proteins placed by automatic annotation (unreviewed entries).

Sub-pathway: cob(II)yrinate a,c-diamide from sirohydrochlorin (anaerobic route)
Step 6 of 10: cobalt-precorrin-5B (C(1))-methyltransferase (EC 2.1.1.195). Genes: cbiD (Taci_0052, D1B7N9)
  Co-precorrin-5B + S-adenosyl-L-methionine = Co-precorrin-6A + S-adenosyl-L-homocysteine [RHEA:26285]

Sub-pathway: adenosylcobalamin from cob(II)yrinate a,c-diamide
Step 2 of 7: corrinoid adenosyltransferase (EC 2.5.1.17). Genes: Taci_0552 (D1B935)
  2 cob(II)alamin + reduced [electron-transfer flavoprotein] + 2 ATP = 2 adenosylcob(III)alamin + 2 triphosphate + oxidized [electron-transfer flavoprotein] + 3 H(+) [RHEA:28671]
  2 cob(II)yrinate a,c diamide + reduced [electron-transfer flavoprotein] + 2 ATP = 2 adenosylcob(III)yrinate a,c-diamide + 2 triphosphate + oxidized [electron-transfer flavoprotein] + 3 H(+) [RHEA:11528]
Step 5 of 7: adenosylcobinamide-phosphate guanylyltransferase (EC 2.7.7.62); adenosylcobinamide kinase (EC 2.7.1.156). Genes: Taci_1719 (D1B7E2)
  adenosylcob(III)inamide phosphate + GTP + H(+) = adenosylcob(III)inamide-GDP + diphosphate [RHEA:22712]
  adenosylcob(III)inamide + GTP = adenosylcob(III)inamide phosphate + GDP + H(+) [RHEA:15765]
  adenosylcob(III)inamide + ATP = adenosylcob(III)inamide phosphate + ADP + H(+) [RHEA:15769]
Step 7 of 7: adenosylcobinamide-GDP ribazoletransferase (EC 2.7.8.26). Genes: cobS (Taci_1718, D1B7E1)
  alpha-ribazole 5'-phosphate + adenosylcob(III)inamide-GDP = adenosylcob(III)alamin 5'-phosphate + GMP + H(+) [RHEA:23560]
  alpha-ribazole + adenosylcob(III)inamide-GDP = adenosylcob(III)alamin + GMP + H(+) [RHEA:16049]

Not placed at a step:
Other members. Genes: Taci_0049 (D1B7N6), Taci_0050 (D1B7N7), Taci_0051 (D1B7N8), Taci_0055 (D1B7P2), cobQ (Taci_0061, D1B7P8), cobD (Taci_0555, D1B938)

Pathway: adenosylcobalamin biosynthesis (cofactor biosynthesis) in Thermanaerovibrio acidaminovorans DSM 6589.
